Organism: Schrenkiella parvula
Source: MapMan bin assignment (PLAZA 5.0)

Genes assigned to this bin (2):
- Sp4g20510
- Sp6g40740

MapMan bin: Cell cycle organisation > germline development > male germ cell division > E3 ubiquitin protein ligase (APD)
Identifier: 13.7.1.4
Parent bin: Cell cycle organisation > germline development > male germ cell division
